Organism: Qingshengfaniella alkalisoli. Proteins placed by automatic annotation (unreviewed entries).

Sub-pathway: (S)-dihydroorotate from bicarbonate
Step 1 of 3: carbamoyl-phosphate synthase (glutamine-hydrolyzing) (EC 6.3.5.5); glutaminase (EC 3.5.1.2). Genes: carA (FPZ52_05325, A0A5B8I6M9)
  hydrogencarbonate + L-glutamine + 2 ATP + H2O = carbamoyl phosphate + L-glutamate + 2 ADP + phosphate + 2 H(+) [RHEA:18633]
  L-glutamine + H2O = L-glutamate + NH4(+) [RHEA:15889]
Step 1 of 3: carbamoyl-phosphate synthase (glutamine-hydrolyzing) (EC 6.3.5.5); carbamoyl-phosphate synthase (ammonia) (EC 6.3.4.16). Genes: carB (FPZ52_09565, A0A5B8IUP5)
  hydrogencarbonate + L-glutamine + 2 ATP + H2O = carbamoyl phosphate + L-glutamate + 2 ADP + phosphate + 2 H(+) [RHEA:18633]
  hydrogencarbonate + NH4(+) + 2 ATP = carbamoyl phosphate + 2 ADP + phosphate + 2 H(+) [RHEA:18029]
Step 2 of 3: aspartate carbamoyltransferase (EC 2.1.3.2). Genes: pyrB (FPZ52_02305, A0A5B8J241)
  carbamoyl phosphate + L-aspartate = N-carbamoyl-L-aspartate + phosphate + H(+) [RHEA:20013]
Step 3 of 3: dihydroorotase (EC 3.5.2.3). Genes: pyrC (FPZ52_04530, A0A5B8ITN1)
  (S)-dihydroorotate + H2O = N-carbamoyl-L-aspartate + H(+) [RHEA:24296]

Sub-pathway: orotate from (S)-dihydroorotate (quinone route)
Step 1 of 1: dihydroorotate dehydrogenase (quinone) (EC 1.3.5.2). Genes: FPZ52_02225 (A0A5B8ISY6)
  (S)-dihydroorotate + a quinone = orotate + a quinol [RHEA:30187]

Sub-pathway: UMP from orotate
Step 1 of 2: orotate phosphoribosyltransferase (EC 2.4.2.10). Genes: pyrE (FPZ52_06870, A0A5B8I926), pyrE (FPZ52_04520, A0A5B8IRX6)
  orotidine 5'-phosphate + diphosphate = orotate + 5-phospho-alpha-D-ribose 1-diphosphate [RHEA:10380]
Step 2 of 2: orotidine-5'-phosphate decarboxylase (EC 4.1.1.23). Genes: pyrF (FPZ52_00210, A0A5B8I4U5)
  orotidine 5'-phosphate + H(+) = UMP + CO2 [RHEA:11596]

Not placed at a step:
Member. Genes: pyrD (FPZ52_06880, A0A5B8J4C9)
  (S)-dihydroorotate + A = orotate + AH2 [RHEA:18073]

Pathway: UMP biosynthesis via de novo pathway (pyrimidine metabolism) in Qingshengfaniella alkalisoli.
